Organism: Chthonomonas calidirosea T49. Proteins placed by automatic annotation (unreviewed entries).

Sub-pathway: GDP-L-fucose from GDP-alpha-D-mannose
Step 2 of 2: GDP-L-fucose synthase (EC 1.1.1.271). Genes: fcl (CCALI_02128, S0EX07)
  GDP-beta-L-fucose + NADP(+) = GDP-4-dehydro-alpha-D-rhamnose + NADPH + H(+) [RHEA:18885]

Pathway: GDP-L-fucose biosynthesis via de novo pathway (nucleotide-sugar biosynthesis) in Chthonomonas calidirosea T49.
